L-proline degradation into L-glutamate in Trichosporon asahii var. asahii CBS 8904

Class: Amino-acid degradation. Proteins placed by automatic annotation (unreviewed entries).

Sub-pathway: L-glutamate from L-proline
Step 2 of 2: L-glutamate gamma-semialdehyde dehydrogenase (EC 1.2.1.88). Genes: A1Q2_00765 (K1VL96), A1Q2_01330 (K1WTT5)
  L-glutamate 5-semialdehyde + NAD(+) + H2O = L-glutamate + NADH + 2 H(+) [RHEA:30235]
